Organism: Lentinula edodes. Proteins placed by automatic annotation (unreviewed entries).

Member: tRNA carboxymethyluridine synthase (EC 2.3.1.311). Genes: LENED_004510 (A0A1Q3E6H5)
  uridine(34) in tRNA + acetyl-CoA + S-adenosyl-L-methionine + H2O = 5-(carboxymethyl)uridine(34) in tRNA + 5'-deoxyadenosine + L-methionine + CoA + 2 H(+) [RHEA:61020]
Other members. Genes: LENED_000754 (A0A1Q3DWG5), LENED_002899 (A0A1Q3E2B6), LENED_007751 (A0A1Q3EF69), LENED_007750 (A0A1Q3EFC7), LENED_008029 (A0A1Q3EG20), LENED_009640 (A0A1Q3EKA4), LENED_011502 (A0A1Q3EQ71), LENED_011504 (A0A1Q3EQ99), LENED_011503 (A0A1Q3EQH6), UBA4 (LENED_011961, A0A1Q3ERD5)

Pathway: 5-methoxycarbonylmethyl-2-thiouridine-tRNA biosynthesis (trna modification) in Lentinula edodes.
